# Alcoholic liver disease - Mus caroli (Ryukyu mouse)
KEGG pathway mcal04936
Organism: Mus caroli (Ryukyu mouse) (Eukaryotes > Animals > Mammals > Rodents)
The steps and any description are KEGG's general ones. This genome's genes are matched to them by orthology.
Class: Human Diseases > Endocrine and metabolic disease

Alcoholic liver disease (ALD) refers to the damages to the liver and its functions due to alcohol overconsumption. It ranges from simple steatosis to steatohepatitis, cirrhosis, and even hepatocellular carcinoma. Alcohol consumption promotes liver inflammation by increasing the translocation of gut-derived endotoxins to the portal circulation and activating Kupffer cells to produce TNF-alpha through the LPS/Toll like receptor (TLR) 4 pathways. TNF-alpha induces hepatocellular damage. When alcohol intake is chronic and heavy, steatosis is caused via generation of acetaldehyde, reactive oxygen species (ROS) and ER stress. ROS inhibits key hepatic transcriptional regulators such as AMP-activated kinase (AMPK) and peroxisome proliferator-activated receptor alpha (PPAR-alpha), which are responsible for fatty acid oxidation and export via ACC and CPT-1. The blockade of AMPK also leads to overexpression of SREBP-1, resulting in an increase of de novo lipogenesis. Moreover, excessive intracellular ROS production induced by ethanol and its metabolite have a critical role in ethanol-induced apoptosis, which may be the critical process in the exacerbation of ALD. It is inferred that the apoptotic signal derived from ROS that was produced by NOX, is mainly transduced through the JNK and p38 MAPK pathways.

[Interactions and regulation (reference wiring, genes placed by orthology)]
- C2 activates C3.
- C3 activates C3ar1.
- C3ar1 indirectly activates Nfkb1/Rela.
- Nfkb1/Rela has lost its interaction with Nfkbia.
- Nfkb1/Rela induces expression of Tnf, Il1b, Il6 and Il12a/Il12b.
- 110283979 [C4] activates C3.
- C5 activates C5ar1.
- C5ar1 indirectly activates Nfkb1/Rela.
- Cd14 activates Tlr4.
- Tlr4 activates the complex of Myd88 + Tirap.
- Ethanol activates C1qa/C1qb/C1qc.
- Ethanol indirectly activates Il17a.
- Il17a activates the complex of Il17ra + Il17rc.
- The complex of Il17ra + Il17rc indirectly activates Nfkbia.
- The complex of Ly96 + Tlr4 activates Ticam1.
- Ticam1 activates the complex of Traf3 + Traf6.
- Myd88 activates the complex of Irak1 + Irak4.
- The complex of Irak1 + Irak4 activates Traf6.
- Traf6 activates the complex of Map3k7 + Tab1 + Tab2.
- The complex of Map3k7 + Tab1 + Tab2 activates Chuk/Ikbkb/Ikbkg by phosphorylation.
- Chuk/Ikbkb/Ikbkg phosphorylates Nfkbia.
- Traf3 activates the complex of Tbk1 + Ikbke.
- The complex of Tbk1 + Ikbke activates Irf3 by phosphorylation.
- Irf3 induces expression of 110293074 [IFNA] group (110293074 [IFNA], 110288626 [IFNA], 110288627 [IFNA], 110288628 [IFNA], 110292605 [IFNA], 110293011 [IFNA], 110293017 [IFNA], 110293025 [IFNA], 110292939 [IFNA], 110292945 [IFNA], 110292969 [IFNA], 110292975 [IFNA], 110292981 [IFNA]) and Ifnb1.
- Nfkb1/Rela induces expression of 110294442 [CXCL1_2_3]/110294443 [CXCL1_2_3]/110295209 [CXCL1_2_3].
- Faslg activates Fas.
- Fas activates Fadd.
- Fadd activates Casp8.
- Casp8 activates Casp3.
- Tnf activates Tnfrsf1a.
- Tnfrsf1a activates the complex of Fadd + Tradd and the complex of Ripk1 + Tradd.
- Tnfrsf1a indirectly activates Srebf1.
- The complex of Fadd + Tradd activates Casp8.
- The complex of Ripk1 + Tradd activates the complex of Map3k7 + Tab3 + Tab2.
- The complex of Map3k7 + Tab3 + Tab2 activates Chuk/Ikbkb/Ikbkg by phosphorylation.
- Srebf1 indirectly activates Srebf1.
- Srebf1 induces expression of Fasn, Acaca, Scd5 group (Scd5, 110285282 [SCD], 110285774 [SCD], 110285787 [SCD], 110285623 [SCD]) and Lpin2/Lpin3/Lpin1.
- Tra2b/Tra2a/110294822 [TRA2] activates Lpin2/Lpin3/Lpin1.
- Lpin2/Lpin3/Lpin1 activates the complex of Ppara + Ppargc1a.
- Lpin2/Lpin3/Lpin1 inhibits Srebf1.
- The complex of Ppara + Ppargc1a induces expression of Cpt1a, Acadvl, Acadm, Acox1/Acox3 and Fabp1.
- Adipoq activates Adipor2/Adipor1/110302567 [ADIPOR].
- Adipor2/Adipor1/110302567 [ADIPOR] indirectly activates Calcium cation.
- Calcium cation activates Camkk2.
- Camkk2 activates Prkaa1 group (Prkaa1, Prkaa2, Prkab2, Prkab1, Prkag1, Prkag2, Prkag3) by phosphorylation.
- Prkaa1 group activates Ppargc1a and Mlycd by phosphorylation.
- Prkaa1 group inhibits Acacb and Acaca by phosphorylation.
- Prkaa1 group activates NAD+.
- Prkaa1 group indirectly inhibits Srebf1.
- NAD+ activates Sirt1.
- Ethanol indirectly inhibits Adipor2/Adipor1/110302567 [ADIPOR] and Prkaa1 group.
- Ethanol activates Nox4.
- Nox4 activates Reactive oxygen species.
- Reactive oxygen species inhibits Akt2/Akt3/Akt1.
- Reactive oxygen species activates Map3k5, Map2k3/Map2k6 and Map3k14.
- Map3k5 activates Map2k4/Map2k7.
- Map2k4/Map2k7 activates Mapk10/Mapk8/Mapk9 by phosphorylation.
- Akt2/Akt3/Akt1 activates Ctnnb1 by phosphorylation.
- Akt2/Akt3/Akt1 inhibits Gsk3b by phosphorylation.
- Gsk3b inhibits Ctnnb1 by phosphorylation.
- Ctnnb1 activates Tcf7 group (Tcf7, Tcf7l1, Tcf7l2, Lef1).
- Tcf7 group induces expression of Ccnd1.
- Map2k3/Map2k6 activates Mapk13 group (Mapk13, Mapk12, Mapk11, Mapk14).
- Map3k14 activates Chuk/Ikbkb/Ikbkg.
- Nfkbia has lost its interaction with Rela/Nfkb1.
- Acetaldehyde indirectly inhibits Prkaa1 group.
- Malonyl-CoA inhibits Cpt1a/Cpt1b/Cpt1c.
- Reactive oxygen species indirectly inhibits Prkaa1 group.

[Genes]
- C1qa (110293043): complement C1q subcomponent subunit A [K03986]
- C1qb (110292976): complement C1q subcomponent subunit B [K03987]
- C1qc (110293122): complement C1q subcomponent subunit C [K03988]
- C2 (110312387): complement C2 [K01332; EC 3.4.21.43]
- 110283979: complement C4-B [K03989]
- C3 (110312494): complement C3 [K03990]
- C3ar1 (110297056): C3a anaphylatoxin chemotactic receptor [K04009]
- C5 (110285518): complement C5 [K03994]
- C5ar1 (110299315): C5a anaphylatoxin chemotactic receptor 1 isoform X2 [K04010]
- Lbp (110284494): lipopolysaccharide-binding protein [K05399]
- Cd14 (110284977): monocyte differentiation antigen CD14 [K04391]
- Ly96 (110300868): lymphocyte antigen 96 isoform X1 [K05400]
- Tlr4 (110293229): toll-like receptor 4 [K10160]
- Tirap (110301823): toll/interleukin-1 receptor domain-containing adapter protein [K05403]
- Myd88 (110301084): myeloid differentiation primary response protein MyD88 [K04729]
- Irak4 (110310638): interleukin-1 receptor-associated kinase 4 [K04733; EC 2.7.11.1]
- Irak1 (110286819): interleukin-1 receptor-associated kinase 1 isoform X1 [K04730; EC 2.7.11.1]
- Traf6 (110290132): TNF receptor-associated factor 6 [K03175; EC 2.3.2.27]
- Tab1 (110310212): TGF-beta-activated kinase 1 and MAP3K7-binding protein 1 [K04403]
- Tab2 (110303600): TGF-beta-activated kinase 1 and MAP3K7-binding protein 2 [K04404]
- Map3k7 (110292293): mitogen-activated protein kinase kinase kinase 7 isoform X1 [K04427; EC 2.7.11.25]
- Chuk (110285285): inhibitor of nuclear factor kappa-B kinase subunit alpha isoform X1 [K04467; EC 2.7.11.10]
- Ikbkb (110300158): inhibitor of nuclear factor kappa-B kinase subunit beta [K07209; EC 2.7.11.10]
- Ikbkg (110287188): NF-kappa-B essential modulator isoform X4 [K07210]
- Nfkbia (110306864): NF-kappa-B inhibitor alpha [K04734]
- Rela (110285703): transcription factor p65 [K04735]
- Nfkb1 (110291231): nuclear factor NF-kappa-B p105 subunit isoform X1 [K02580]
- Tnf (110284110): tumor necrosis factor [K03156]
- Il1b (110290100): interleukin-1 beta [K04519]
- Il6 (110295330): interleukin-6 [K05405]
- Il12a (110291699): interleukin-12 subunit alpha [K05406]
- Il12b (110304465): interleukin-12 subunit beta [K05425]
- Ticam1 (110283813): TIR domain-containing adapter molecule 1 [K05842]
- Traf3 (110306954): TNF receptor-associated factor 3 [K03174]
- Ikbke (110301565): inhibitor of nuclear factor kappa-B kinase subunit epsilon isoform X1 [K07211; EC 2.7.11.10]
- Tbk1 (110303265): serine/threonine-protein kinase TBK1 [K05410; EC 2.7.11.10]
- Irf3 (110298322): interferon regulatory factor 3 [K05411]
- 110293074: interferon alpha [K05414]
- 110288626: interferon alpha [K05414]
- 110288627: interferon alpha [K05414]
- 110288628: interferon alpha [K05414]
- 110292605: interferon alpha [K05414]
- 110293011: interferon alpha [K05414]
- 110293017: interferon alpha [K05414]
- 110293025: interferon alpha [K05414]
- 110292939: interferon alpha [K05414]
- 110292945: interferon alpha [K05414]
- 110292969: interferon alpha [K05414]
- 110292975: interferon alpha [K05414]
- 110292981: interferon alpha [K05414]
- Ifnb1 (110293791): interferon beta [K05415]
- Il17a (110304856): interleukin-17A [K05489]
- Il17ra (110295765): interleukin-17 receptor A [K05164]
- Il17rc (110296767): interleukin-17 receptor C isoform X1 [K05166]
- 110294442: C-X-C motif chemokine 3 [K05505]
- 110294443: growth-regulated alpha protein [K05505]
- 110295209: C-X-C motif chemokine 2 [K05505]
- Faslg (110300709): tumor necrosis factor ligand superfamily member 6 isoform X1 [K04389]
- Fas (110285655): tumor necrosis factor receptor superfamily member 6 isoform X1 [K04390]
- Fadd (110298222): FAS-associated death domain protein [K02373]
- Tnfrsf1a (110296205): tumor necrosis factor receptor superfamily member 1A [K03158]
- Tradd (110300541): tumor necrosis factor receptor type 1-associated DEATH domain protein [K03171]
- Casp8 (110291975): caspase-8 [K04398; EC 3.4.22.61]
- Casp3 (110299851): caspase-3 [K02187; EC 3.4.22.56]
- Ripk1 (110307946): receptor-interacting serine/threonine-protein kinase 1 [K02861; EC 2.7.11.1]
- Tab3 (110286971): TGF-beta-activated kinase 1 and MAP3K7-binding protein 3 isoform X2 [K12793]
- Srebf1 (110305548): sterol regulatory element-binding protein 1 isoform X1 [K07197]
- Fasn (110305254): fatty acid synthase [K00665; EC 2.3.1.85]
- Acaca (110306142): acetyl-CoA carboxylase 1 isoform X4 [K11262; EC 6.4.1.2, 6.3.4.14, 2.1.3.15]
- 110285282: stearoyl-CoA desaturase (Delta-9 desaturase) [K00507; EC 1.14.19.1]
- 110285774: stearoyl-CoA desaturase (Delta-9 desaturase) [K00507; EC 1.14.19.1]
- 110285787: stearoyl-CoA desaturase (Delta-9 desaturase) [K00507; EC 1.14.19.1]
- Scd5 (110294901): LOW QUALITY PROTEIN: stearoyl-CoA desaturase 5 [K00507; EC 1.14.19.1]
- 110285623: stearoyl-CoA desaturase (Delta-9 desaturase) [K00507; EC 1.14.19.1]
- Lpin2 (110312521): phosphatidate phosphatase LPIN2 isoform X1 [K15728; EC 3.1.3.4]
- Lpin3 (110290456): phosphatidate phosphatase LPIN3 [K15728; EC 3.1.3.4]
- Lpin1 (110307500): phosphatidate phosphatase LPIN1 isoform X3 [K15728; EC 3.1.3.4]
- Sirt1 (110303892): NAD-dependent protein deacetylase sirtuin-1 isoform X1 [K11411; EC 2.3.1.286]
- 110294822: LOW QUALITY PROTEIN: transformer-2 protein homolog alpha-like [K12897]
- Tra2b (110311639): transformer-2 protein homolog beta isoform X1 [K12897]
- Tra2a (110295599): transformer-2 protein homolog alpha [K12897]
- Adipoq (110311881): adiponectin [K07296]
- 110302567: adiponectin receptor [K07297]
- Adipor2 (110295759): LOW QUALITY PROTEIN: adiponectin receptor protein 2 [K07297]
- Adipor1 (110301324): adiponectin receptor protein 1 [K07297]
- Camkk2 (110294191): calcium/calmodulin-dependent protein kinase kinase 2 isoform X1 [K07359; EC 2.7.11.17]
- Prkaa1 (110310318): 5'-AMP-activated protein kinase catalytic subunit alpha-1 isoform X1 [K07198; EC 2.7.11.31]
- Prkaa2 (110292593): 5'-AMP-activated protein kinase catalytic subunit alpha-2 isoform X1 [K07198; EC 2.7.11.31]
- Prkab2 (110290879): 5'-AMP-activated protein kinase subunit beta-2 isoform X1 [K07199]
- Prkab1 (110295068): 5'-AMP-activated protein kinase subunit beta-1 [K07199]
- Prkag1 (110310242): 5'-AMP-activated protein kinase subunit gamma-1 [K07200]
- Prkag2 (110293866): 5'-AMP-activated protein kinase subunit gamma-2 isoform X1 [K07200]
- Prkag3 (110297812): 5'-AMP-activated protein kinase subunit gamma-3 [K07200]
- Foxo1 (110291168): forkhead box protein O1 [K07201]
- Foxo3 (110302833): forkhead box protein O3 [K09408]
- Ppargc1a (110294152): peroxisome proliferator-activated receptor gamma coactivator 1-alpha isoform X2 [K07202]
- Ppara (110310427): peroxisome proliferator-activated receptor alpha [K07294]
- Cpt1a (110285253): carnitine O-palmitoyltransferase 1, liver isoform [K08765; EC 2.3.1.21]
- Acadvl (110304163): very long-chain specific acyl-CoA dehydrogenase, mitochondrial [K09479; EC 1.3.8.9]
- Acadm (110291322): medium-chain specific acyl-CoA dehydrogenase, mitochondrial [K00249; EC 1.3.8.7]
- Acox1 (110304682): peroxisomal acyl-coenzyme A oxidase 1 isoform X1 [K00232; EC 1.3.3.6]
- Acox3 (110294025): peroxisomal acyl-coenzyme A oxidase 3 [K00232; EC 1.3.3.6]
- Fabp1 (110296809): fatty acid-binding protein, liver [K08750]
- Adh7 (110291325): alcohol dehydrogenase class 4 mu/sigma chain [K13951; EC 1.1.1.1]
- Adh1c (110290786): alcohol dehydrogenase 1/7 [K13951; EC 1.1.1.1]
- Adh4 (110291937): alcohol dehydrogenase 4 [K13980; EC 1.1.1.1]
- Adh5 (110291938): S-(hydroxymethyl)glutathione dehydrogenase / alcohol dehydrogenase [K00121; EC 1.1.1.284, 1.1.1.1]
- 110304201: S-(hydroxymethyl)glutathione dehydrogenase / alcohol dehydrogenase [K00121; EC 1.1.1.284, 1.1.1.1]
- 110290724: alcohol dehydrogenase 6 [K13952; EC 1.1.1.1]
- Aldh1b1 (110292407): aldehyde dehydrogenase X, mitochondrial [K00128; EC 1.2.1.3]
- Aldh3a2 (110304329): fatty aldehyde dehydrogenase isoform X1 [K00128; EC 1.2.1.3]
- Aldh2 (110293870): aldehyde dehydrogenase, mitochondrial [K00128; EC 1.2.1.3]
- Aldh16a1 (110297756): aldehyde dehydrogenase family 16 member A1 [K00128; EC 1.2.1.3]
- Aldh7a1 (110285158): alpha-aminoadipic semialdehyde dehydrogenase isoform X1 [K14085; EC 1.2.1.31, 1.2.1.8, 1.2.1.3]
- Aldh9a1 (110291593): 4-trimethylaminobutyraldehyde dehydrogenase [K00149; EC 1.2.1.47, 1.2.1.3]
- Cyp2e1 (110297258): cytochrome P450 2E1 [K07415; EC 1.14.14.-]
- Acacb (110294922): acetyl-CoA carboxylase 2 [K01946; EC 6.4.1.2, 6.3.4.14, 2.1.3.15]
- Mlycd (110300630): malonyl-CoA decarboxylase, mitochondrial [K01578; EC 4.1.1.9]
- Cpt1b (110311067): carnitine O-palmitoyltransferase 1, muscle isoform [K19523; EC 2.3.1.21]
- Cpt1c (110297858): carnitine O-palmitoyltransferase 1, brain isoform isoform X1 [K19524; EC 2.3.1.21]
- Nox4 (110297522): NADPH oxidase 4 isoform X1 [K21423; EC 1.6.3.-]
- Akt2 (110297609): RAC-beta serine/threonine-protein kinase [K04456; EC 2.7.11.1]
- Akt3 (110294471): RAC-gamma serine/threonine-protein kinase isoform X1 [K04456; EC 2.7.11.1]
- Akt1 (110307022): RAC-alpha serine/threonine-protein kinase isoform X1 [K04456; EC 2.7.11.1]
- Gsk3b (110311365): glycogen synthase kinase-3 beta isoform X2 [K03083; EC 2.7.11.26]
- Ctnnb1 (110301052): catenin beta-1 [K02105]
- Tcf7 (110304948): transcription factor 7 isoform X2 [K02620]
- Tcf7l1 (110296038): transcription factor 7-like 1 isoform X2 [K04490]
- Tcf7l2 (110285273): transcription factor 7-like 2 isoform X5 [K04491]
- Lef1 (110290892): lymphoid enhancer-binding factor 1 isoform X1 [K04492]
- Ccnd1 (110298189): G1/S-specific cyclin-D1 isoform X1 [K04503]
- Map3k5 (110303338): mitogen-activated protein kinase kinase kinase 5 [K04426; EC 2.7.11.25]
- Map2k4 (110304803): dual specificity mitogen-activated protein kinase kinase 4 isoform X1 [K04430; EC 2.7.12.2]
- Map2k7 (110299603): dual specificity mitogen-activated protein kinase kinase 7 isoform X1 [K04431; EC 2.7.12.2]
- Mapk10 (110294148): mitogen-activated protein kinase 10 isoform X1 [K04440; EC 2.7.11.24]
- Mapk8 (110308920): mitogen-activated protein kinase 8 isoform X1 [K04440; EC 2.7.11.24]
- Mapk9 (110304169): mitogen-activated protein kinase 9 isoform X1 [K04440; EC 2.7.11.24]
- Map2k3 (110304977): dual specificity mitogen-activated protein kinase kinase 3 [K04432; EC 2.7.12.2]
- Map2k6 (110304684): dual specificity mitogen-activated protein kinase kinase 6 isoform X1 [K04433; EC 2.7.12.2]
- Mapk13 (110312562): mitogen-activated protein kinase 13 [K04441; EC 2.7.11.24]
- Mapk12 (110310902): mitogen-activated protein kinase 12 [K04441; EC 2.7.11.24]
- Mapk11 (110310903): mitogen-activated protein kinase 11 isoform X2 [K04441; EC 2.7.11.24]
- Mapk14 (110312437): mitogen-activated protein kinase 14 isoform X1 [K04441; EC 2.7.11.24]
- Map3k14 (110304892): mitogen-activated protein kinase kinase kinase 14 [K04466; EC 2.7.11.25]

[Compounds on the reference map, across all species]
NAD+; NADPH; NADP+; Acetyl-CoA; Acetate; Acyl-CoA; Calcium cation; Malonyl-CoA; Acetaldehyde; Ethanol; Reactive oxygen species

[Related pathways]
- Fatty acid biosynthesis; Fatty acid degradation; Biosynthesis of unsaturated fatty acids; Spliceosome; MAPK signaling pathway; NF-kappa B signaling pathway; AMPK signaling pathway; Apoptosis; Wnt signaling pathway; Complement and coagulation cascades; Toll-like receptor signaling pathway; IL-17 signaling pathway; TNF signaling pathway; Adipocytokine signaling pathway; Alcoholism; Hepatocellular carcinoma
